Organism: Mus musculus (translated from human by orthology)

Regulation collected from pathway and interaction resources:
1. Foxp3 (Forkhead box protein P3) regulates transcription of [this gene product] [HTRIdb; PMID 20554955]

Target: Lsg1
Identifier: Q3UM18
Protein name: Large subunit GTPase 1 homolog